L-arginine biosynthesis in Hyphopichia burtonii NRRL Y-1933

Class: Amino-acid biosynthesis. Proteins placed by automatic annotation (unreviewed entries).

Sub-pathway: L-arginine from L-ornithine and carbamoyl phosphate
Step 3 of 3: argininosuccinate lyase (EC 4.3.2.1). Genes: HYPBUDRAFT_165703 (A0A1E4RP27)
  2-(N(omega)-L-arginino)succinate = fumarate + L-arginine [RHEA:24020]

Sub-pathway: N(2)-acetyl-L-ornithine from L-glutamate
Step 1 of 4: amino-acid N-acetyltransferase (EC 2.3.1.1). Genes: HYPBUDRAFT_104675 (A0A1E4RN00)
  L-glutamate + acetyl-CoA = N-acetyl-L-glutamate + CoA + H(+) [RHEA:24292]
Step 1 of 4: amino-acid N-acetyltransferase (EC 2.3.1.1); glutamate N-acetyltransferase (EC 2.3.1.35). Genes: HYPBUDRAFT_105970 (A0A1E4RPF5)
  L-glutamate + acetyl-CoA = N-acetyl-L-glutamate + CoA + H(+) [RHEA:24292]
  N(2)-acetyl-L-ornithine + L-glutamate = N-acetyl-L-glutamate + L-ornithine [RHEA:15349]

Not placed at a step:
Other members. Genes: HYPBUDRAFT_188310 (A0A1E4RMV2), HYPBUDRAFT_117229 (A0A1E4RR86), HYPBUDRAFT_151421 (A0A1E4RRE4)
